Beta-alanine biosynthesis in Digitaria exilis

Class: Amino-acid biosynthesis. Proteins placed by automatic annotation (unreviewed entries).

Other members. Genes: HU200_017468 (A0A835F6M6), HU200_004071 (A0A835FUA9)
